Organism: Buttiauxella agrestis ATCC 33320. Proteins placed by automatic annotation (unreviewed entries).

Member: glutathione gamma-glutamate hydrolase (EC 3.4.19.13); gamma-glutamyltransferase (EC 2.3.2.2). Genes: ggt (GBAG_4011, A0A085G001)
  an S-substituted glutathione + H2O = an S-substituted L-cysteinylglycine + L-glutamate [RHEA:59468]
  an N-terminal (5-L-glutamyl)-[peptide] + an alpha-amino acid = 5-L-glutamyl amino acid + an N-terminal L-alpha-aminoacyl-[peptide] [RHEA:23904]
  glutathione + H2O = L-cysteinylglycine + L-glutamate [RHEA:28807]

Pathway: glutathione metabolism (sulfur metabolism) in Buttiauxella agrestis ATCC 33320.
